Exchange and demand reactions in Capnocytophaga stomatis
Subsystem of 1848904.3 (emmamglass/ProbioticsAndWomensHealth), a genome-scale metabolic model of Capnocytophaga stomatis. It holds 50 reactions.

Boundary reactions, extracellular, both ways: PAN; Pyridoxol; L-Alanine; L-Methionine; L-Threonine; Citrate; L-Valine; Co2+; Oxaloacetate; Mn2+; K+; Na+; Mg; Folate; L-Histidine; Citrulline; L-Tryptophan; Deoxyguanosine; Thiamin; L-Leucine; L-Tyrosine; Fe2+; Phosphate; Deoxycytidine; D-Fructose; Nicotinamide; Deoxyadenosine; Riboflavin; Tetrathionate; Cl-; BIOT; L-Phenylalanine; Ca2+; L-Proline; Sulfite; methymenaquinol 7; H2O; H+; L-Arginine; L-Asparagine; L-Aspartate; L-Cysteine; L-Glutamine; L-Glutamate; Glycine; L-Isoleucine; L-Lysine; L-Serine; D-Glucose.

Boundary reactions, cytosol, leaves the system: Biomass.